A KEGG organism pathway
Organism: Phaethon lepturus (White-tailed tropicbird) (Eukaryotes > Animals > Birds > other Neoaves)
Genes are placed on KEGG's reference pathway by orthology. The organism may not use every step.

Reaction sequence 1:
Step 1: D-Mannose => D-Mannose 6-phosphate. ATP + D-Mannose <=> ADP + D-Mannose 6-phosphate (R01326, EC 2.7.1.1). Catalysed by hexokinase: 104620301, HKDC1 (104621577), HK1 (104628395).
Step 2: D-Mannose 6-phosphate <=> D-Mannose 1-phosphate (R01818, EC 5.4.2.8). Catalysed by phosphomannomutase: PMM2 (104624376), PMM1 (104625521).
Step 3: D-Mannose 1-phosphate => GDP-mannose. GTP + D-Mannose 1-phosphate <=> Diphosphate + GDP-mannose (R00885, EC 2.7.7.13). Catalysed by mannose-1-phosphate guanylyltransferase: GMPPA (104626556).

Reaction sequence 2:
Step 1: GDP-mannose => GDP-4-dehydro-6-deoxy-D-mannose. GDP-mannose <=> GDP-4-dehydro-6-deoxy-D-mannose + H2O (R00888, EC 4.2.1.47). Catalysed by GDPmannose 4,6-dehydratase: GMDS (104619088).
Step 2: GDP-4-dehydro-6-deoxy-D-mannose => GDP-L-fucose. GDP-L-fucose + NADP+ <=> GDP-4-dehydro-6-deoxy-D-mannose + NADPH + H+ (R05692, EC 1.1.1.271). Catalysed by GDP-L-fucose synthase: GFUS (104614797).

Further reactions:
* D-Fructose => D-Fructose 6-phosphate. ATP + D-Fructose <=> ADP + D-Fructose 6-phosphate (R00760, EC 2.7.1.1). Catalysed by hexokinase: 104620301, HKDC1, HK1.
* D-Fructose 6-phosphate => D-Fructose 1,6-bisphosphate. ATP + D-Fructose 6-phosphate <=> ADP + D-Fructose 1,6-bisphosphate (R00756, EC 2.7.1.11). Catalysed by 6-phosphofructokinase 1: PFKP (104618059).
* D-Fructose 1,6-bisphosphate => D-Fructose 6-phosphate. D-Fructose 1,6-bisphosphate + H2O <=> D-Fructose 6-phosphate + Orthophosphate (R00762, EC 3.1.3.11). Catalysed by fructose-1,6-bisphosphatase I: 104628175, 104622679.
* D-Fructose 1,6-bisphosphate <=> D-Glyceraldehyde 3-phosphate. D-Fructose 1,6-bisphosphate <=> Glycerone phosphate + D-Glyceraldehyde 3-phosphate (R01068, EC 4.1.2.13). Catalysed by fructose-bisphosphate aldolase, class I: 104621724, ALDOB (104628354).
* D-Glyceraldehyde 3-phosphate <=> Glycerone phosphate (R01015, EC 5.3.1.1). Catalysed by triosephosphate isomerase (TIM): TPI1 (104618977).
* beta-D-Fructose 2,6-bisphosphate => D-Fructose 6-phosphate. beta-D-Fructose 2,6-bisphosphate + H2O <=> D-Fructose 6-phosphate + Orthophosphate (R00763, EC 3.1.3.46). Catalysed by 6-phosphofructo-2-kinase / fructose-2,6-biphosphatase 3: PFKFB3 (104628366); fructose-2,6-bisphosphatase: TIGAR (104618249); 6-phosphofructo-2-kinase / fructose-2,6-biphosphatase 2: PFKFB2 (104622201); 6-phosphofructo-2-kinase / fructose-2,6-biphosphatase 4: 104620685.
* D-Fructose 1-phosphate <=> Glycerone phosphate + D-Glyceraldehyde (R02568, EC 4.1.2.13). Catalysed by fructose-bisphosphate aldolase, class I: 104621724, ALDOB.
* beta-D-Fructose 2,6-bisphosphate => beta-D-Fructose 6-phosphate. beta-D-Fructose 2,6-bisphosphate + H2O <=> beta-D-Fructose 6-phosphate + Orthophosphate (R02731, EC 3.1.3.46). Catalysed by 6-phosphofructo-2-kinase / fructose-2,6-biphosphatase 3: PFKFB3; fructose-2,6-bisphosphatase: TIGAR.
* D-Sorbitol <=> D-Fructose. D-Sorbitol + NAD+ <=> D-Fructose + NADH + H+ (R00875, EC 1.1.1.14). Catalysed by L-iditol 2-dehydrogenase: SORD (104623028).
* D-Sorbitol <=> alpha-D-Glucose. D-Sorbitol + NADP+ <=> alpha-D-Glucose + NADPH + H+ (R01787, EC 1.1.1.21). Catalysed by aldehyde reductase: 104623666, 104623668, 104620628, 104621793, 104615085, 104622611.
* L-Fucose 1-phosphate <=> GDP-L-fucose. GTP + L-Fucose 1-phosphate <=> Diphosphate + GDP-L-fucose (R01951, EC 2.7.7.30). Catalysed by fucose-1-phosphate guanylyltransferase: FPGT (104618376).

Name of this pathway: Fructose and mannose metabolism - Phaethon lepturus (White-tailed tropicbird)
KEGG pathway plet00051
Class: Metabolism > Carbohydrate metabolism

Modules complete in this genome:
* GDP-L-Fuc biosynthesis, GDP-Man => GDP-L-Fuc (M01016)
* GDP-Man biosynthesis, Man => GDP-Man (M01015)
